A KEGG organism pathway
Organism: Shigella sonnei Ss046 (Prokaryotes > Bacteria > Enterobacteria > Shigella)
Projected from a reference pathway through KEGG orthologs, so not all of it need apply to this organism.

Reaction sequence 1
Step 1: Malonyl-[acyl-carrier protein] => Malonyl-[acp] methyl ester. S-Adenosyl-L-methionine + Malonyl-[acyl-carrier protein] <=> S-Adenosyl-L-homocysteine + Malonyl-[acp] methyl ester (R09543, EC 2.1.1.197). Catalysed by malonyl-CoA O-methyltransferase: bioC (SSON_0756).
Step 2: Malonyl-[acp] methyl ester => 3-Ketoglutaryl-[acp] methyl ester. Malonyl-[acp] methyl ester + Malonyl-[acyl-carrier protein] <=> 3-Ketoglutaryl-[acp] methyl ester + CO2 + Acyl-carrier protein (R10115, EC 2.3.1.179, 2.3.1.41). Catalysed by 3-oxoacyl-[acyl-carrier-protein] synthase I: fabB (SSON_2381); 3-oxoacyl-[acyl-carrier-protein] synthase II: fabF (SSON_1115).
Step 3: 3-Ketoglutaryl-[acp] methyl ester => 3-Hydroxyglutaryl-[acp] methyl ester. 3-Ketoglutaryl-[acp] methyl ester + NADPH + H+ <=> 3-Hydroxyglutaryl-[acp] methyl ester + NADP+ (R10116, EC 1.1.1.100). Catalysed by 3-oxoacyl-[acyl-carrier protein] reductase: fabG (SSON_1113).
Step 4: 3-Hydroxyglutaryl-[acp] methyl ester => Enoylglutaryl-[acp] methyl ester. 3-Hydroxyglutaryl-[acp] methyl ester <=> Enoylglutaryl-[acp] methyl ester + H2O (R10117, EC 4.2.1.59). Catalysed by 3-hydroxyacyl-[acyl-carrier-protein] dehydratase: fabZ (SSON_0192).
Step 5: Enoylglutaryl-[acp] methyl ester => Glutaryl-[acp] methyl ester. Enoylglutaryl-[acp] methyl ester + NADPH + H+ <=> Glutaryl-[acp] methyl ester + NADP+ (R10118, EC 1.3.1.10). Catalysed by enoyl-[acyl-carrier protein] reductase I: fabI (SSON_1852).
Step 6: Glutaryl-[acp] methyl ester => 3-Ketopimeloyl-[acp] methyl ester. Glutaryl-[acp] methyl ester + Malonyl-[acyl-carrier protein] <=> 3-Ketopimeloyl-[acp] methyl ester + CO2 + Acyl-carrier protein (R10119, EC 2.3.1.179, 2.3.1.41). Catalysed by 3-oxoacyl-[acyl-carrier-protein] synthase I: fabB; 3-oxoacyl-[acyl-carrier-protein] synthase II: fabF.
Step 7: 3-Ketopimeloyl-[acp] methyl ester => 3-Hydroxypimeloyl-[acp] methyl ester. 3-Ketopimeloyl-[acp] methyl ester + NADPH + H+ <=> 3-Hydroxypimeloyl-[acp] methyl ester + NADP+ (R10120, EC 1.1.1.100). Catalysed by 3-oxoacyl-[acyl-carrier protein] reductase: fabG.
Step 8: 3-Hydroxypimeloyl-[acp] methyl ester => Enoylpimeloyl-[acp] methyl ester. 3-Hydroxypimeloyl-[acp] methyl ester <=> Enoylpimeloyl-[acp] methyl ester + H2O (R10121, EC 4.2.1.59). Catalysed by 3-hydroxyacyl-[acyl-carrier-protein] dehydratase: fabZ.
Step 9: Enoylpimeloyl-[acp] methyl ester => Pimeloyl-[acyl-carrier protein] methyl ester. Enoylpimeloyl-[acp] methyl ester + NADPH + H+ <=> Pimeloyl-[acyl-carrier protein] methyl ester + NADP+ (R10122, EC 1.3.1.10). Catalysed by enoyl-[acyl-carrier protein] reductase I: fabI.
Step 10: Pimeloyl-[acyl-carrier protein] methyl ester => Pimeloyl-[acyl-carrier protein]. Pimeloyl-[acyl-carrier protein] methyl ester + H2O <=> Pimeloyl-[acyl-carrier protein] + Methanol (R09725, EC 3.1.1.85). Catalysed by pimeloyl-[acyl-carrier protein] methyl ester esterase: bioH (SSON_3545).

Reaction sequence 2
Step 1: Pimeloyl-[acyl-carrier protein] => 8-Amino-7-oxononanoate. Pimeloyl-[acyl-carrier protein] + L-Alanine <=> 8-Amino-7-oxononanoate + Acyl-carrier protein + CO2 (R10124, EC 2.3.1.47). Catalysed by 8-amino-7-oxononanoate synthase: bioF (SSON_0755).
Step 2: New starting compound: Pimeloyl-CoA => 8-Amino-7-oxononanoate. Pimeloyl-CoA + L-Alanine <=> 8-Amino-7-oxononanoate + CoA + CO2 (R03210, EC 2.3.1.47). Catalysed by 8-amino-7-oxononanoate synthase: bioF.
Step 3: 8-Amino-7-oxononanoate => 7,8-Diaminononanoate. S-Adenosyl-L-methionine + 8-Amino-7-oxononanoate <=> S-Adenosyl-4-methylthio-2-oxobutanoate + 7,8-Diaminononanoate (R03231, EC 2.6.1.62). Catalysed by adenosylmethionine---8-amino-7-oxononanoate aminotransferase: bioA (SSON_0753).
Step 4: 7,8-Diaminononanoate => Dethiobiotin. ATP + 7,8-Diaminononanoate + CO2 <=> ADP + Orthophosphate + Dethiobiotin (R03182, EC 6.3.3.3). Catalysed by dethiobiotin synthetase: bioD (SSON_0757), SSON_1571.
Step 5: Dethiobiotin => Biotin. Dethiobiotin + Sulfur donor + 2 S-Adenosyl-L-methionine + 2 e- + 2 H+ <=> Biotin + 2 L-Methionine + 2 5'-Deoxyadenosine (R01078, EC 2.8.1.6). Catalysed by biotin synthase: bioB (SSON_0754).

Further reactions
* 8-Amino-7-(carboxyamino)nonanoate => Dethiobiotin. 8-Amino-7-(carboxyamino)nonanoate + ATP <=> Dethiobiotin + ADP + Orthophosphate (R12934, EC 6.3.3.3). Catalysed by dethiobiotin synthetase: bioD, SSON_1571.
* Biotin => Biotinyl-5'-AMP. ATP + Biotin <=> Diphosphate + Biotinyl-5'-AMP (R01074, EC 6.3.4.15). Catalysed by BirA family transcriptional regulator, biotin operon repressor / biotin---[acetyl-CoA-carboxylase] ligase: birA (SSON_4146).
* Biotinyl-5'-AMP => Holo-[carboxylase]. Biotinyl-5'-AMP + Apo-[carboxylase] <=> AMP + Holo-[carboxylase] (R05145, EC 6.3.4.15). Catalysed by BirA family transcriptional regulator, biotin operon repressor / biotin---[acetyl-CoA-carboxylase] ligase: birA.
* Biotin sulfoxide => Biotin. Biotin sulfoxide + NADPH + H+ <=> Biotin + NADP+ + H2O (R10127, EC 1.-.-.-). Catalysed by biotin/methionine sulfoxide reductase: bisC (SSON_3839).

Compounds on the reference map, across all species
L-Lysine; Urea; Biotin; 7,8-Diaminononanoate; Pimeloyl-CoA; 8-Amino-7-oxononanoate; Malonyl-[acyl-carrier protein]; Biotinyl-CoA; Dethiobiotin; Pimelate; Biocytin; Biotinyl-5'-AMP; Holo-[carboxylase]; Malonyl-[acp] methyl ester; Pimeloyl-[acyl-carrier protein]; Pimeloyl-[acyl-carrier protein] methyl ester; 3-Ketoglutaryl-[acp] methyl ester; 3-Hydroxyglutaryl-[acp] methyl ester; Enoylglutaryl-[acp] methyl ester; Glutaryl-[acp] methyl ester; 3-Ketopimeloyl-[acp] methyl ester; 3-Hydroxypimeloyl-[acp] methyl ester; Enoylpimeloyl-[acp] methyl ester; Bisnorbiotin; Tetranorbiotin; Biotin sulfoxide; Biotin sulfone; Long-chain acyl-[acyl-carrier protein]; 8-Amino-7-(carboxyamino)nonanoate

Name of this pathway: Biotin metabolism - Shigella sonnei Ss046
KEGG pathway ssn00780
Class: Metabolism > Metabolism of cofactors and vitamins

Biotin (vitamin H or vitamin B7) is the essential cofactor of biotin-dependent carboxylases, such as pyruvate carboxylase and acetyl-CoA carboxylase. Mammals cannot synthesize biotin, while in bacteria, fungi, and plants it is synthesized from pimelate thioester through different pathways. In E. coli and many organisms, pimelate thioester is derived from malonyl-ACP. The pathway starts with the methylation to malonyl-ACP methyl ester, followed by the fatty acid chain elongation cycle to form pimeloyl-ACP methyl ester, which is then demethylated to form pimeloyl-ACP. Pimeloyl-ACP is converted to biotin through the final four steps in the biotin bicyclic ring assembly, which are conserved among biotin-producing organisms. In B. subtilis, biotin is derived from pimeloyl-ACP formed by oxidative cleavage of long-chain acyl-ACPs. Some bacteria synthesize biotin from pimeloyl-CoA derived from pimelate. Biotin is covalently attached to biotin-dependent carboxylase by biotin protein ligase, also known as holocarboxylase synthase in mammals, to form an active holocarboxylase. After degradation of the biotinylated carboxylase into biocytin, it is further degraded by biotinidase to release free biotin, which is recycled in holocarboxylase synthesis. Biotin is catabolized by beta-oxidation of the valeric acid side chain or oxidation of sulfur in the heterocyclic ring.

Modules complete in this genome
* Biotin biosynthesis, pimeloyl-ACP/CoA => biotin (M00123)
* Pimeloyl-ACP biosynthesis, BioC-BioH pathway, malonyl-ACP => pimeloyl-ACP (M00572)

Related pathways
* Fatty acid biosynthesis; Lysine degradation
